Organism: Oryza sativa ssp. indica
Source: MapMan bin assignment (PLAZA 5.0)

Genes assigned to this bin (1):
- OsR498G0305175500.01

MapMan bin: Protein modification > cysteine disulfide formation > chloroplast > thiol-disulfide oxidoreductase (LTO1)
Identifier: 18.12.2.1
Parent bin: Protein modification > cysteine disulfide formation > chloroplast
